# Lipid metabolism > glycerolipid biosynthesis > phosphatidylethanolamine > CDP-ethanolamine pathway > serine decarboxylase

Organism: Lotus japonicus
Source: MapMan bin assignment (PLAZA 5.0)

Genes assigned to this bin (1):
- Lj6g0013354

Identifier: 5.2.4.1.1
Parent bin: Lipid metabolism > glycerolipid biosynthesis > phosphatidylethanolamine > CDP-ethanolamine pathway
